# Carbohydrate metabolism > plastidial glycolysis

Organism: Carica papaya
Source: MapMan bin assignment (PLAZA 5.0)

Carbohydrate metabolism > plastidial glycolysis > ATP-dependent phosphofructokinase (1):
Cpa.g.sc55.34

Carbohydrate metabolism > plastidial glycolysis > fructose-1,6-bisphosphate aldolase (2):
Cpa.g.sc6.217, Cpa.g.sc65.85

Carbohydrate metabolism > plastidial glycolysis > glyceraldehyde 3-phosphate dehydrogenase (1):
Cpa.g.sc32.53

Carbohydrate metabolism > plastidial glycolysis > phosphoglycerate kinase (1):
- Cpa.g.sc2044.1

Carbohydrate metabolism > plastidial glycolysis > phosphoglycerate mutase (1):
Cpa.g.sc66.85

Carbohydrate metabolism > plastidial glycolysis > enolase (1):
- Cpa.g.sc13.89

Carbohydrate metabolism > plastidial glycolysis > pyruvate kinase (4):
Cpa.g.sc106.27 Cpa.g.sc3.18 Cpa.g.sc3499.1 Cpa.g.sc6.420

Identifier: 3.12
Parent bin: Carbohydrate metabolism
Child terms with annotated genes: Carbohydrate metabolism > plastidial glycolysis > ATP-dependent phosphofructokinase (1); Carbohydrate metabolism > plastidial glycolysis > fructose-1,6-bisphosphate aldolase (2); Carbohydrate metabolism > plastidial glycolysis > glyceraldehyde 3-phosphate dehydrogenase (1); Carbohydrate metabolism > plastidial glycolysis > phosphoglycerate kinase (1); Carbohydrate metabolism > plastidial glycolysis > phosphoglycerate mutase (1); Carbohydrate metabolism > plastidial glycolysis > enolase (1); Carbohydrate metabolism > plastidial glycolysis > pyruvate kinase (4)
